Organism: Rattus norvegicus

Ligands in cell-cell communication lists:
Il17b: listed by ConnectomeDB2025; inferred from the human pair; PMID 10749887
Il25: listed by ConnectomeDB2025; inferred from the human pair; PMID 11058597

Receptor: Il17rb